# Fbxo15
Organism: Rattus norvegicus (translated from human by orthology)
Identifier: D3Z8N7

Regulation collected from pathway and interaction resources:
B0BMU5 induces transcription of Fbxo15 [ExTRI, NTNU.Curated, Pavlidis2021; PMID 12665572, 15557334]
A6HC66 regulates transcription of Fbxo15 [HTRIdb; PMID 19828020]
Foxp3 regulates transcription of Fbxo15 [HTRIdb; PMID 20554955]
Binding partners, no direction known: A0A0G2K4X8 [HPRD, Wang; PMID 10531037]